One subsystem of Gut microbiome atlas model msp_0958, a genome-scale metabolic model of unclassified Flavonifractor (metagenomic species pangenome msp_0958): 5 reactions.
The model file names no subsystems; reactions are grouped by the subsystem or pathway that their identifiers have in BiGG, VMH, KEGG or MetaCyc, so a group may be only a fragment of its pathway.

1. glutathione hydralase (periplasmic), EC 2.3.2.2, 3.4.11.4
   H2O + GSH ⇌ L-Glutamate + Cys-Gly  (cytosol)

2. membrane alanyl aminopeptidase, EC 3.4.11.2, 3.4.11.1, 3.4.11.23, 3.4.13.3
   H2O + Cys-Gly ⇌ Glycine + L-Cysteine  (cytosol)

3. (5-Glutamyl)-peptide:amino-acid 5-glutamyltransferase, EC 2.3.2.2
   GSH + L-Amino acid ⇌ Cys-Gly + (5-L-Glutamyl)-L-amino acid  (cytosol)

4. 2'-deoxyribonucleoside-diphosphate:tryparedoxin-disulfide, EC 1.17.4.1
   H2O + 2'-Deoxyribonucleoside diphosphate + Tryparedoxin disulfide → 2 H+ + Ribonucleoside diphosphate + Tryparedoxin  (cytosol)

5. 2'-deoxyribonucleoside-diphosphate:trypanothione-disulfide, EC 1.17.4.1
   TSH + Ribonucleoside diphosphate → H2O + TSST + 2'-Deoxyribonucleoside diphosphate  (cytosol)

Subsystem: Glutathione metabolism